A KEGG organism pathway
Organism: Juglans regia (English walnut) (Eukaryotes > Plants > Eudicots > Walnut family)
Derived from the reference map by orthology, which does not show that the pathway is active here.

Reaction sequence 1:
1. CO2 + D-Ribulose 1,5-bisphosphate => 3-Phospho-D-glycerate. D-Ribulose 1,5-bisphosphate + CO2 + H2O <=> 2 3-Phospho-D-glycerate (R00024, EC 4.1.1.39). Catalysed by ribulose-bisphosphate carboxylase large chain: rbcL (26380801); ribulose-bisphosphate carboxylase small chain: 108981411, 108988192, 109017539.
2. 3-Phospho-D-glycerate => 3-Phospho-D-glyceroyl phosphate. ATP + 3-Phospho-D-glycerate <=> ADP + 3-Phospho-D-glyceroyl phosphate (R01512, EC 2.7.2.3). Catalysed by phosphoglycerate kinase: 108990901, 109003587, 109011248, 109011250.
3. 3-Phospho-D-glyceroyl phosphate => D-Glyceraldehyde 3-phosphate. D-Glyceraldehyde 3-phosphate + Orthophosphate + NAD+ <=> 3-Phospho-D-glyceroyl phosphate + NADH + H+ (R01061, EC 1.2.1.12). Catalysed by glyceraldehyde 3-phosphate dehydrogenase (phosphorylating): 108981337, 108982574, 109004608, 109010118, 109021727. Alternatively: D-Glyceraldehyde 3-phosphate + Orthophosphate + NADP+ <=> 3-Phospho-D-glyceroyl phosphate + NADPH + H+ (R01063, EC 1.2.1.13). Catalysed by glyceraldehyde-3-phosphate dehydrogenase (NADP+) (phosphorylating): 108997409, 109006695, 109011490, 109022238.
4. D-Glyceraldehyde 3-phosphate <=> Glycerone phosphate (R01015, EC 5.3.1.1). Catalysed by triosephosphate isomerase (TIM): 108986375, 108993001, 108993359.
5. D-Glyceraldehyde 3-phosphate + Glycerone phosphate => D-Fructose 1,6-bisphosphate. D-Fructose 1,6-bisphosphate <=> Glycerone phosphate + D-Glyceraldehyde 3-phosphate (R01068, EC 4.1.2.13). Catalysed by fructose-bisphosphate aldolase, class I: 108985009, 108994846, 109005150, 109006536, 109007785.
6. D-Fructose 1,6-bisphosphate => D-Fructose 6-phosphate. D-Fructose 1,6-bisphosphate + H2O <=> D-Fructose 6-phosphate + Orthophosphate (R00762, EC 3.1.3.11). Catalysed by fructose-1,6-bisphosphatase I: 108983912, 108984216, 109002962, 109007069, 109013864.
7. D-Fructose 6-phosphate + D-Glyceraldehyde 3-phosphate <=> D-Erythrose 4-phosphate + D-Xylulose 5-phosphate (R01067, EC 2.2.1.1). Catalysed by transketolase: 109011355, 109019027.
8. D-Erythrose 4-phosphate + Glycerone phosphate => Sedoheptulose 1,7-bisphosphate. Sedoheptulose 1,7-bisphosphate <=> Glycerone phosphate + D-Erythrose 4-phosphate (R01829, EC 4.1.2.13). Catalysed by fructose-bisphosphate aldolase, class I: 108985009, 108994846, 109005150, 109006536, 109007785.
9. From the product of step 7: D-Erythrose 4-phosphate + D-Fructose 6-phosphate => Sedoheptulose 7-phosphate + D-Glyceraldehyde 3-phosphate. Sedoheptulose 7-phosphate + D-Glyceraldehyde 3-phosphate <=> D-Erythrose 4-phosphate + D-Fructose 6-phosphate (R08575, EC 2.2.1.2). Catalysed by transaldolase: 108997328, 109006717, 109011398.
10. From the product of step 8: Sedoheptulose 1,7-bisphosphate => Sedoheptulose 7-phosphate. Sedoheptulose 1,7-bisphosphate + H2O <=> Sedoheptulose 7-phosphate + Orthophosphate (R01845, EC 3.1.3.37). Catalysed by sedoheptulose-bisphosphatase: 108991877.
11. Sedoheptulose 7-phosphate + D-Glyceraldehyde 3-phosphate <=> D-Ribose 5-phosphate + D-Xylulose 5-phosphate (R01641, EC 2.2.1.1). Catalysed by transketolase: 109011355, 109019027.
12. D-Ribose 5-phosphate <=> D-Ribulose 5-phosphate (R01056, EC 5.3.1.6). Catalysed by ribose 5-phosphate isomerase A: 108981661, 108999587, 109007598, 109015116.
13. From the product of step 11: D-Xylulose 5-phosphate => D-Ribulose 5-phosphate. D-Ribulose 5-phosphate <=> D-Xylulose 5-phosphate (R01529, EC 5.1.3.1). Catalysed by ribulose-phosphate 3-epimerase: 109012183, 109013305.
14. D-Ribulose 5-phosphate => D-Ribulose 1,5-bisphosphate. ATP + D-Ribulose 5-phosphate <=> ADP + D-Ribulose 1,5-bisphosphate (R01523, EC 2.7.1.19). Catalysed by phosphoribulokinase: 109008315, 109014262.

Reaction sequence 2:
1. Phosphoenolpyruvate => Oxaloacetate. Orthophosphate + Oxaloacetate <=> H2O + Phosphoenolpyruvate + CO2 (R00345, EC 4.1.1.31). Catalysed by phosphoenolpyruvate carboxylase: 108981819, 108982573, 108992417, 109012286, 109015115.
2. Oxaloacetate <=> L-Aspartate. L-Aspartate + 2-Oxoglutarate <=> Oxaloacetate + L-Glutamate (R00355, EC 2.6.1.1). Catalysed by aspartate aminotransferase, cytoplasmic: 108984311, 109009513; aspartate aminotransferase, mitochondrial: 108989948, 108996646, 109019252.
3. L-Aspartate <=> Oxaloacetate. Reaction R00355 (108984311, 109009513, 108989948, 108996646, 109019252), as in step 2 of reaction sequence 2.
4. Oxaloacetate => (S)-Malate. (S)-Malate + NAD+ <=> Oxaloacetate + NADH + H+ (R00342, EC 1.1.1.37). Catalysed by malate dehydrogenase: 108981044, 108981475, 108982433, 109016129; malate dehydrogenase: 108983369, 108990441, 108992489, 108995464, 109012566.
5. (S)-Malate => Pyruvate. (S)-Malate + NAD+ <=> Pyruvate + CO2 + NADH + H+ (R00214, EC 1.1.1.39). Catalysed by malate dehydrogenase (decarboxylating): 108989611, 108999352, 109008031.
6. Pyruvate <=> L-Alanine. L-Alanine + 2-Oxoglutarate <=> Pyruvate + L-Glutamate (R00258, EC 2.6.1.2). Catalysed by alanine transaminase: 109004987, 109013066; glutamate--glyoxylate aminotransferase: 108985586, 108989739.
7. L-Alanine <=> Pyruvate. Reaction R00258 (109004987, 109013066, 108985586, 108989739), as in step 6 of reaction sequence 2.
8. Pyruvate => Phosphoenolpyruvate. ATP + Pyruvate + Orthophosphate <=> AMP + Phosphoenolpyruvate + Diphosphate (R00206, EC 2.7.9.1). Catalysed by pyruvate, orthophosphate dikinase: 108995034.

Reaction sequence 3:
1. Phosphoenolpyruvate => Oxaloacetate. Reaction R00345 (108981819, 108982573, 108992417, 109012286, 109015115), as in step 1 of reaction sequence 2.
2. Oxaloacetate => (S)-Malate. (S)-Malate + NADP+ <=> Oxaloacetate + NADPH + H+ (R00343, EC 1.1.1.82). Catalysed by malate dehydrogenase (NADP+): 108983075, 109011340.
3. (S)-Malate <=> Pyruvate + CO2. (S)-Malate + NADP+ <=> Pyruvate + CO2 + NADPH + H+ (R00216, EC 1.1.1.40). Catalysed by malate dehydrogenase (oxaloacetate-decarboxylating)(NADP+): 108987244, 109003730, 109004891, 109007857, 109009468.
4. Pyruvate => Phosphoenolpyruvate. Reaction R00206 (108995034), as in step 8 of reaction sequence 2.

Further reactions:
  Oxaloacetate => Phosphoenolpyruvate. ATP + Oxaloacetate <=> ADP + Phosphoenolpyruvate + CO2 (R00341, EC 4.1.1.49). Catalysed by phosphoenolpyruvate carboxykinase (ATP): 108985360, 108985800, 108991349.

Compounds on the reference map, across all species:
H2O; CO2; Pyruvate; Oxaloacetate; L-Alanine; L-Aspartate; Phosphoenolpyruvate; D-Fructose 6-phosphate; Glycerone phosphate; D-Ribose 5-phosphate; D-Glyceraldehyde 3-phosphate; (S)-Malate; 3-Phospho-D-glycerate; D-Ribulose 5-phosphate; D-Xylulose 5-phosphate; 3-Phospho-D-glyceroyl phosphate; D-Erythrose 4-phosphate; D-Fructose 1,6-bisphosphate; Sedoheptulose 1,7-bisphosphate; D-Ribulose 1,5-bisphosphate; Sedoheptulose 7-phosphate

This pathway is Carbon fixation in photosynthetic organisms - Juglans regia (English walnut).
KEGG pathway jre00710
Class: Metabolism > Energy metabolism

Modules complete in this genome:
  C4-dicarboxylic acid cycle, phosphoenolpyruvate carboxykinase type (M00170)
  C4-dicarboxylic acid cycle, NAD - malic enzyme type (M00171)
  C4-dicarboxylic acid cycle, NADP - malic enzyme type (M00172)
  CAM (Crassulacean acid metabolism), dark (M00168)
  Reductive pentose phosphate cycle (Calvin cycle) (M00165)
  CAM (Crassulacean acid metabolism), light (M00169)

Related pathways:
  Glycolysis / Gluconeogenesis; Phenylalanine, tyrosine and tryptophan biosynthesis; Glyoxylate and dicarboxylate metabolism
